Tartrate degradation in Aliirhizobium wenxiniae

Class: Carbohydrate acid metabolism. Proteins placed by automatic annotation (unreviewed entries).

Sub-pathway: 2-hydroxy-3-oxosuccinate from L-tartrate
Step 1 of 1: D-malate dehydrogenase (decarboxylating) (EC 1.1.1.83); tartrate dehydrogenase (EC 1.1.1.93); tartrate decarboxylase (EC 4.1.1.73). Genes: HNQ72_003203 (A0A7X0D0U9)
  (R)-malate + NAD(+) = pyruvate + CO2 + NADH [RHEA:18365]
  (2R,3R)-tartrate + NAD(+) = 2-hydroxy-3-oxosuccinate + NADH + H(+) [RHEA:15209]
  (2R,3R)-tartrate + H(+) = (R)-glycerate + CO2 [RHEA:13317]
  tartrate + NAD(+) = 2-hydroxy-3-oxosuccinate + NADH + H(+) [RHEA:18853]
  (2R,3S)-tartrate + NAD(+) = 2-hydroxy-3-oxosuccinate + NADH + H(+) [RHEA:16457]
